Cobalamin transport and metabolism - Eupeodes corollae
KEGG pathway ecoe04980
Organism: Eupeodes corollae (Eukaryotes > Animals > Insects > Diptera)
Projected from a reference pathway through KEGG orthologs, so not all of it need apply to this organism.
Class: Organismal Systems > Digestive system

[Interactions and regulation (reference wiring, genes placed by orthology)]
  Cob(II)alamin binds 129950941 [MMADHC].
  Cob(II)alamin activates 129950941 [MMADHC] by binding.
  129950941 [MMADHC] changes state to Cob(II)alamin.
  [Methionine synthase]-cob(II)alamin activates 129938463 [MTRR] by binding.

[Genes]
  129950941: methylmalonic aciduria and homocystinuria type D homolog, mitochondrial [K26006]
  129938463: methionine synthase reductase [K00597; EC 1.16.1.8]
  Hcf (129953389): host cell factor isoform X1 [K14966]
  129944238: peroxiredoxin 1 [K13279; EC 1.11.1.24]
